Glycine, serine and threonine metabolism in Photobacterium phosphoreum
Subsystem of Photobacterium_phosphoreum_MAG_02__testmultiplegenomes_RAST_fbamodel_SEED_model (TheMEMOLab/SalmonMicrobialGenomeAtlas_SMGA), a genome-scale metabolic model of Photobacterium phosphoreum. It holds 26 reactions and 37 genes.
The model file names no subsystems; reactions are grouped by the subsystem or pathway that their identifiers have in BiGG, VMH, KEGG or MetaCyc, so a group may be only a fragment of its pathway.

1. ATP:L-aspartate 4-phosphotransferase, EC 2.7.2.4
   ATP + L-Aspartate ⇌ ADP + 4-Phospho-L-aspartate  (cytosol_0)
   Genes: Photobacterium_phosphoreum_MAG_02__testmultiplegenomes.RAST.CDS.4409 or Photobacterium_phosphoreum_MAG_02__testmultiplegenomes.RAST.CDS.2288 or Photobacterium_phosphoreum_MAG_02__testmultiplegenomes.RAST.CDS.798 or Photobacterium_phosphoreum_MAG_02__testmultiplegenomes.RAST.CDS.1236

2. L-Aspartate-4-semialdehyde:NADP+ oxidoreductase (phosphorylating), EC 1.2.1.11
   NADPH + H+ + 4-Phospho-L-aspartate → NADP + Phosphate + L-Aspartate4-semialdehyde  (cytosol_0)
   Genes: Photobacterium_phosphoreum_MAG_02__testmultiplegenomes.RAST.CDS.4264 or Photobacterium_phosphoreum_MAG_02__testmultiplegenomes.RAST.CDS.2968

3. L-Homoserine:NAD+ oxidoreductase, EC 1.1.1.3
   NAD + L-Homoserine ⇌ NADH + H+ + L-Aspartate4-semialdehyde  (cytosol_0)
   Genes: Photobacterium_phosphoreum_MAG_02__testmultiplegenomes.RAST.CDS.798 or Photobacterium_phosphoreum_MAG_02__testmultiplegenomes.RAST.CDS.4409

4. L-Homoserine:NADP+ oxidoreductase, EC 1.1.1.3
   NADP + L-Homoserine ⇌ NADPH + H+ + L-Aspartate4-semialdehyde  (cytosol_0)
   Genes: Photobacterium_phosphoreum_MAG_02__testmultiplegenomes.RAST.CDS.798 or Photobacterium_phosphoreum_MAG_02__testmultiplegenomes.RAST.CDS.4409

5. ATP:(R)-glycerate 3-phosphotransferase, EC 2.7.1.31
   ATP + Glycerate → ADP + H+ + 3-Phosphoglycerate  (cytosol_0)
   Genes: Photobacterium_phosphoreum_MAG_02__testmultiplegenomes.RAST.CDS.2928

6. 3-Phospho-D-glycerate:NAD+ 2-oxidoreductase, EC 1.1.1.95
   NAD + 3-Phosphoglycerate ⇌ NADH + H+ + 3-Phosphonooxypyruvate  (cytosol_0)
   Genes: Photobacterium_phosphoreum_MAG_02__testmultiplegenomes.RAST.CDS.1313 or Photobacterium_phosphoreum_MAG_02__testmultiplegenomes.RAST.CDS.1187

7. 3-Phosphoserine:2-oxoglutarate aminotransferase, EC 2.6.1.52
   2-Oxoglutarate + phosphoserine ⇌ L-Glutamate + 3-Phosphonooxypyruvate  (cytosol_0)
   Genes: Photobacterium_phosphoreum_MAG_02__testmultiplegenomes.RAST.CDS.467

8. Aminoacetone:oxygen oxidoreductase(deaminating)(flavin-containing), EC 1.4.3.21, 1.4.3.4
   H2O + O2 + Aminoacetone → NH3 + H2O2 + 2-Oxopropanal  (cytosol_0)
   Genes: Photobacterium_phosphoreum_MAG_02__testmultiplegenomes.RAST.CDS.4198

9. D-Glycerate:NADP+ 2-oxidoreductase, EC 1.1.1.79, 1.1.1.81
   NADP + Glycerate ⇌ NADPH + H+ + Hydroxypyruvate  (cytosol_0)
   Genes: Photobacterium_phosphoreum_MAG_02__testmultiplegenomes.RAST.CDS.3270

10. L-Serine:pyruvate aminotransferase, EC 2.6.1.51
   Pyruvate + L-Serine ⇌ L-Alanine + Hydroxypyruvate  (cytosol_0)
   Genes: Photobacterium_phosphoreum_MAG_02__testmultiplegenomes.RAST.CDS.2287

11. D Glycerate NAD plus 2 oxidoreductase, EC 1.1.1.26, 1.1.1.29, 1.1.1.81
   NAD + Glycerate ⇌ NADH + H+ + Hydroxypyruvate  (cytosol_0)
   Genes: Photobacterium_phosphoreum_MAG_02__testmultiplegenomes.RAST.CDS.3270

12. ATP:L-homoserine O-phosphotransferase, EC 2.7.1.39
   ATP + L-Homoserine → ADP + H+ + O-Phospho-L-homoserine  (cytosol_0)
   Genes: Photobacterium_phosphoreum_MAG_02__testmultiplegenomes.RAST.CDS.4410

13. O phospho L homoserine phosphate lyase adding waterL threonine forming, EC 4.2.3.1, 4.2.99.2
   H2O + O-Phospho-L-homoserine → Phosphate + L-Threonine  (cytosol_0)
   Genes: Photobacterium_phosphoreum_MAG_02__testmultiplegenomes.RAST.CDS.4411

14. L threonine ammonia lyase 2 oxobutanoate forming, EC 4.3.1.19
   L-Threonine → NH3 + 2-Oxobutyrate  (cytosol_0)
   Genes: Photobacterium_phosphoreum_MAG_02__testmultiplegenomes.RAST.CDS.2546

15. L-Threonine:NAD+ oxidoreductase, EC 1.1.1.103
   NAD + L-Threonine ⇌ NADH + H+ + L-2-Amino-acetoacetate  (cytosol_0)
   Genes: Photobacterium_phosphoreum_MAG_02__testmultiplegenomes.RAST.CDS.2152

16. L threonine acetaldehyde lyase glycine forming, EC 4.1.2.5
   L-Threonine ⇌ Glycine + Acetaldehyde  (cytosol_0)
   Genes: Photobacterium_phosphoreum_MAG_02__testmultiplegenomes.RAST.CDS.3155 or Photobacterium_phosphoreum_MAG_02__testmultiplegenomes.RAST.CDS.401

17. 5,10-Methylenetetrahydrofolate:glycine hydroxymethyltransferase, EC 2.1.2.1
   H2O + Glycine + 5-10-Methylenetetrahydrofolate ⇌ L-Serine + Tetrahydrofolate  (cytosol_0)
   Genes: Photobacterium_phosphoreum_MAG_02__testmultiplegenomes.RAST.CDS.2085

18. L-serine ammonia-lyase, EC 4.2.1.13, 4.3.1.17, 4.3.1.19
   L-Serine → NH3 + Pyruvate  (cytosol_0)
   Genes: (Photobacterium_phosphoreum_MAG_02__testmultiplegenomes.RAST.CDS.3076 and Photobacterium_phosphoreum_MAG_02__testmultiplegenomes.RAST.CDS.3076) or Photobacterium_phosphoreum_MAG_02__testmultiplegenomes.RAST.CDS.2546

19. L serine hydro lyase adding 1 C indol 3 ylglycerol 3 phosphate L tryptophan and glyceraldehyde 3 phosphate forming, EC 4.2.1.20
   L-Serine + Indoleglycerol phosphate → H2O + L-Tryptophan + Glyceraldehyde3-phosphate  (cytosol_0)
   Genes: Photobacterium_phosphoreum_MAG_02__testmultiplegenomes.RAST.CDS.3817 and Photobacterium_phosphoreum_MAG_02__testmultiplegenomes.RAST.CDS.3818

20. S aminomethyldihydrolipoylprotein 6S tetrahydrofolate aminomethyltransferase ammonia forming, EC 2.1.2.10
   Tetrahydrofolate + S-Aminomethyldihydrolipoylprotein → NH3 + 5-10-Methylenetetrahydrofolate + Dihydrolipolprotein  (cytosol_0)
   Genes: Photobacterium_phosphoreum_MAG_02__testmultiplegenomes.RAST.CDS.1132 and (Photobacterium_phosphoreum_MAG_02__testmultiplegenomes.RAST.CDS.1131 or Photobacterium_phosphoreum_MAG_02__testmultiplegenomes.RAST.CDS.1194)

21. glycine lipoylprotein oxidoreductase decarboxylating and acceptor aminomethylating, EC 1.4.4.2
   Glycine + H+ + Lipoylprotein → CO2 + S-Aminomethyldihydrolipoylprotein  (cytosol_0)
   Genes: Photobacterium_phosphoreum_MAG_02__testmultiplegenomes.RAST.CDS.1130

22. L-Allothreonine acetaldehyde-lyase, EC 4.1.2.48, 4.1.2.49, 4.1.2.5
   L-Allothreonine ⇌ Glycine + Acetaldehyde  (cytosol_0)
   Genes: Photobacterium_phosphoreum_MAG_02__testmultiplegenomes.RAST.CDS.401 or Photobacterium_phosphoreum_MAG_02__testmultiplegenomes.RAST.CDS.3155

23. Acetyl CoA glycine C acetyltransferase, EC 2.3.1.29
   Acetyl-CoA + Glycine → CoA + L-2-Amino-acetoacetate  (cytosol_0)
   Genes: Photobacterium_phosphoreum_MAG_02__testmultiplegenomes.RAST.CDS.2228 or Photobacterium_phosphoreum_MAG_02__testmultiplegenomes.RAST.CDS.2151

24. Succinyl-CoA:glycine C-succinyl-transferase(decarboxylating), EC 2.3.1.37
   H+ + Succinyl-CoA + Glycine → CO2 + CoA + 5-Aminolevulinate  (cytosol_0)
   Genes: unknown gene

25. O phospho L serine phosphohydrolase, EC 3.1.3.3
   H2O + phosphoserine → Phosphate + L-Serine  (cytosol_0)
   Genes: Photobacterium_phosphoreum_MAG_02__testmultiplegenomes.RAST.CDS.2754 or Photobacterium_phosphoreum_MAG_02__testmultiplegenomes.RAST.CDS.1999

26. choline dehydrogenase, EC 1.1.1.1
   NAD + Choline ⇌ NADH + H+ + Betaine aldehyde  (cytosol_0)
   Genes: Photobacterium_phosphoreum_MAG_02__testmultiplegenomes.RAST.CDS.3764 or Photobacterium_phosphoreum_MAG_02__testmultiplegenomes.RAST.CDS.1179 or Photobacterium_phosphoreum_MAG_02__testmultiplegenomes.RAST.CDS.1067 or Photobacterium_phosphoreum_MAG_02__testmultiplegenomes.RAST.CDS.1066 or Photobacterium_phosphoreum_MAG_02__testmultiplegenomes.RAST.CDS.1389 or Photobacterium_phosphoreum_MAG_02__testmultiplegenomes.RAST.CDS.3806

Genes: Photobacterium_phosphoreum_MAG_02__testmultiplegenomes.RAST.CDS.3076, Photobacterium_phosphoreum_MAG_02__testmultiplegenomes.RAST.CDS.2546, Photobacterium_phosphoreum_MAG_02__testmultiplegenomes.RAST.CDS.4409, Photobacterium_phosphoreum_MAG_02__testmultiplegenomes.RAST.CDS.2288, Photobacterium_phosphoreum_MAG_02__testmultiplegenomes.RAST.CDS.798, Photobacterium_phosphoreum_MAG_02__testmultiplegenomes.RAST.CDS.1236, Photobacterium_phosphoreum_MAG_02__testmultiplegenomes.RAST.CDS.2928, Photobacterium_phosphoreum_MAG_02__testmultiplegenomes.RAST.CDS.2085, Photobacterium_phosphoreum_MAG_02__testmultiplegenomes.RAST.CDS.4198, Photobacterium_phosphoreum_MAG_02__testmultiplegenomes.RAST.CDS.4264, Photobacterium_phosphoreum_MAG_02__testmultiplegenomes.RAST.CDS.2968, Photobacterium_phosphoreum_MAG_02__testmultiplegenomes.RAST.CDS.3270, Photobacterium_phosphoreum_MAG_02__testmultiplegenomes.RAST.CDS.2287, Photobacterium_phosphoreum_MAG_02__testmultiplegenomes.RAST.CDS.4410, Photobacterium_phosphoreum_MAG_02__testmultiplegenomes.RAST.CDS.2754, Photobacterium_phosphoreum_MAG_02__testmultiplegenomes.RAST.CDS.1999, Photobacterium_phosphoreum_MAG_02__testmultiplegenomes.RAST.CDS.4411, Photobacterium_phosphoreum_MAG_02__testmultiplegenomes.RAST.CDS.1130, Photobacterium_phosphoreum_MAG_02__testmultiplegenomes.RAST.CDS.1313, Photobacterium_phosphoreum_MAG_02__testmultiplegenomes.RAST.CDS.1187, Photobacterium_phosphoreum_MAG_02__testmultiplegenomes.RAST.CDS.1132, Photobacterium_phosphoreum_MAG_02__testmultiplegenomes.RAST.CDS.1131, Photobacterium_phosphoreum_MAG_02__testmultiplegenomes.RAST.CDS.1194, Photobacterium_phosphoreum_MAG_02__testmultiplegenomes.RAST.CDS.2152, Photobacterium_phosphoreum_MAG_02__testmultiplegenomes.RAST.CDS.3155, Photobacterium_phosphoreum_MAG_02__testmultiplegenomes.RAST.CDS.401, Photobacterium_phosphoreum_MAG_02__testmultiplegenomes.RAST.CDS.3764, Photobacterium_phosphoreum_MAG_02__testmultiplegenomes.RAST.CDS.1179, Photobacterium_phosphoreum_MAG_02__testmultiplegenomes.RAST.CDS.1067, Photobacterium_phosphoreum_MAG_02__testmultiplegenomes.RAST.CDS.1066, Photobacterium_phosphoreum_MAG_02__testmultiplegenomes.RAST.CDS.1389, Photobacterium_phosphoreum_MAG_02__testmultiplegenomes.RAST.CDS.3806, Photobacterium_phosphoreum_MAG_02__testmultiplegenomes.RAST.CDS.3817, Photobacterium_phosphoreum_MAG_02__testmultiplegenomes.RAST.CDS.3818, Photobacterium_phosphoreum_MAG_02__testmultiplegenomes.RAST.CDS.2228, Photobacterium_phosphoreum_MAG_02__testmultiplegenomes.RAST.CDS.2151, Photobacterium_phosphoreum_MAG_02__testmultiplegenomes.RAST.CDS.467